A KEGG organism pathway
Organism: Massilia sp. WG5 (Prokaryotes > Bacteria > Betaproteobacteria > Massilia)
Derived from the reference map by orthology, which does not show that the pathway is active here.

Reaction sequence 1
Step 1: D-Fructose 6-phosphate => D-Glucosamine 6-phosphate. L-Glutamine + D-Fructose 6-phosphate <=> L-Glutamate + D-Glucosamine 6-phosphate (R00768, EC 2.6.1.16). Catalysed by glutamine---fructose-6-phosphate transaminase (isomerizing): AM586_01085, AM586_07790.
Step 2: D-Glucosamine 6-phosphate <=> alpha-D-Glucosamine 1-phosphate. alpha-D-Glucosamine 1-phosphate <=> D-Glucosamine 6-phosphate (R02060, EC 5.4.2.10). Catalysed by phosphoglucosamine mutase: glmM (AM586_10775).
Step 3: alpha-D-Glucosamine 1-phosphate => N-Acetyl-alpha-D-glucosamine 1-phosphate. Acetyl-CoA + alpha-D-Glucosamine 1-phosphate <=> CoA + N-Acetyl-alpha-D-glucosamine 1-phosphate (R05332, EC 2.3.1.157). Catalysed by bifunctional UDP-N-acetylglucosamine pyrophosphorylase / glucosamine-1-phosphate N-acetyltransferase: glmU (AM586_01095).
Step 4: N-Acetyl-alpha-D-glucosamine 1-phosphate => UDP-N-acetyl-alpha-D-glucosamine. UTP + N-Acetyl-alpha-D-glucosamine 1-phosphate <=> Diphosphate + UDP-N-acetyl-alpha-D-glucosamine (R00416, EC 2.7.7.23). Catalysed by bifunctional UDP-N-acetylglucosamine pyrophosphorylase / glucosamine-1-phosphate N-acetyltransferase: glmU.
Step 5: UDP-N-acetyl-alpha-D-glucosamine => UDP-N-acetyl-3-(1-carboxyvinyl)-D-glucosamine. Phosphoenolpyruvate + UDP-N-acetyl-alpha-D-glucosamine <=> UDP-N-acetyl-3-(1-carboxyvinyl)-D-glucosamine + Orthophosphate (R00660, EC 2.5.1.7). Catalysed by UDP-N-acetylglucosamine 1-carboxyvinyltransferase: AM586_00470.
Step 6: UDP-N-acetyl-3-(1-carboxyvinyl)-D-glucosamine => UDP-N-acetylmuramate. UDP-N-acetylmuramate + NAD+ <=> UDP-N-acetyl-3-(1-carboxyvinyl)-D-glucosamine + NADH + H+ (R03191, EC 1.3.1.98). Catalysed by UDP-N-acetylmuramate dehydrogenase: AM586_09115. Alternatively: UDP-N-acetylmuramate + NADP+ <=> UDP-N-acetyl-3-(1-carboxyvinyl)-D-glucosamine + NADPH + H+ (R03192, EC 1.3.1.98). Catalysed by UDP-N-acetylmuramate dehydrogenase: AM586_09115.

Reaction sequence 2
Step 1: 1,6-Anhydro-N-acetyl-beta-muramate => N-Acetylmuramic acid 6-phosphate. ATP + 1,6-Anhydro-N-acetyl-beta-muramate + H2O <=> ADP + N-Acetylmuramic acid 6-phosphate (R12755, EC 2.7.1.170). Catalysed by anhydro-N-acetylmuramic acid kinase: AM586_05055.
Step 2: N-Acetylmuramic acid 6-phosphate => N-Acetylmuramate. N-Acetylmuramic acid 6-phosphate + H2O <=> N-Acetylmuramate + Orthophosphate (R11785, EC 3.1.3.105). Catalysed by N-acetyl-D-muramate 6-phosphate phosphatase: AM586_08245.
Step 3: N-Acetylmuramate => N-Acetylmuramic acid alpha-1-phosphate. N-Acetylmuramate + ATP <=> N-Acetylmuramic acid alpha-1-phosphate + ADP (R11024, EC 2.7.1.221). Catalysed by N-acetylmuramate 1-kinase: AM586_25960.
Step 4: N-Acetylmuramic acid alpha-1-phosphate => UDP-N-acetylmuramate. N-Acetylmuramic acid alpha-1-phosphate + UTP <=> UDP-N-acetylmuramate + Diphosphate (R11025, EC 2.7.7.99). Catalysed by N-acetyl-alpha-D-muramate 1-phosphate uridylyltransferase: AM586_25965.

Reaction sequence 3
Step 1: alpha-D-Glucose => alpha-D-Glucose 6-phosphate. ATP + alpha-D-Glucose <=> ADP + alpha-D-Glucose 6-phosphate (R01786, EC 2.7.1.2). Catalysed by glucokinase: AM586_15725, AM586_23255, AM586_23275, AM586_06685.
Step 2: alpha-D-Glucose 6-phosphate <=> D-Glucose 1-phosphate. D-Glucose 1-phosphate <=> alpha-D-Glucose 6-phosphate (R00959, EC 5.4.2.2). Catalysed by phosphoglucomutase: AM586_23335; phosphomannomutase / phosphoglucomutase: AM586_24250.
Step 3: D-Glucose 1-phosphate <=> UDP-glucose. UTP + D-Glucose 1-phosphate <=> Diphosphate + UDP-glucose (R00289, EC 2.7.7.9). Catalysed by UTP--glucose-1-phosphate uridylyltransferase: AM586_17175.

Reaction sequence 4
Step 1: D-Fructose 6-phosphate <=> D-Mannose 6-phosphate. D-Mannose 6-phosphate <=> D-Fructose 6-phosphate (R00772, EC 5.3.1.8). Catalysed by mannose-1-phosphate guanylyltransferase / mannose-6-phosphate isomerase: AM586_08700.
Step 2: D-Mannose 6-phosphate <=> D-Mannose 1-phosphate (R01818, EC 5.4.2.8). Catalysed by phosphomannomutase / phosphoglucomutase: AM586_24250.
Step 3: D-Mannose 1-phosphate <=> GDP-mannose. GTP + D-Mannose 1-phosphate <=> Diphosphate + GDP-mannose (R00885, EC 2.7.7.13). Catalysed by mannose-1-phosphate guanylyltransferase: AM586_08695; mannose-1-phosphate guanylyltransferase / mannose-6-phosphate isomerase: AM586_08700.
Step 4: GDP-mannose => GDP-4-dehydro-6-deoxy-D-mannose. GDP-mannose <=> GDP-4-dehydro-6-deoxy-D-mannose + H2O (R00888, EC 4.2.1.47). Catalysed by GDPmannose 4,6-dehydratase: AM586_25160, AM586_08590.
Step 5: GDP-4-dehydro-6-deoxy-D-mannose => GDP-4-amino-4,6-dideoxy-alpha-D-mannose. GDP-4-amino-4,6-dideoxy-alpha-D-mannose + 2-Oxoglutarate <=> GDP-4-dehydro-6-deoxy-D-mannose + L-Glutamate (R10460, EC 2.6.1.102). Catalysed by perosamine synthetase: AM586_01700.

Reaction sequence 5
Step 1: alpha-D-Galactose => alpha-D-Galactose 1-phosphate. ATP + alpha-D-Galactose <=> ADP + alpha-D-Galactose 1-phosphate (R01092, EC 2.7.1.6). Catalysed by galactokinase: AM586_07390, AM586_03105.
Step 2: alpha-D-Galactose 1-phosphate <=> UDP-alpha-D-galactose. UDP-glucose + alpha-D-Galactose 1-phosphate <=> D-Glucose 1-phosphate + UDP-alpha-D-galactose (R00955, EC 2.7.7.12). Catalysed by UDPglucose--hexose-1-phosphate uridylyltransferase: AM586_07380, AM586_03110.

Reaction sequence 6
Step 1: UDP-glucose => UDP-glucuronate. UDP-glucose + H2O + 2 NAD+ <=> UDP-glucuronate + 2 NADH + 2 H+ (R00286, EC 1.1.1.22). Catalysed by UDPglucose 6-dehydrogenase: AM586_08320.
Step 2: UDP-glucuronate <=> UDP-D-galacturonate (R01385, EC 5.1.3.6). Catalysed by UDP-glucuronate 4-epimerase: AM586_12280.

Reaction sequence 7
Step 1: UDP-glucose <=> UDP-alpha-D-galactose (R00291, EC 5.1.3.2). Catalysed by UDP-glucose 4-epimerase: AM586_08690, AM586_13425.
Step 2: UDP-alpha-D-galactose <=> UDP-alpha-D-galactofuranose (R00505, EC 5.4.99.9). Catalysed by UDP-galactopyranose mutase: AM586_07400, AM586_15165.

Further reactions
  N-Acetyl-D-glucosamine => N-Acetyl-D-glucosamine 6-phosphate. ATP + N-Acetyl-D-glucosamine <=> ADP + N-Acetyl-D-glucosamine 6-phosphate (R01201, EC 2.7.1.59). Catalysed by N-acetylglucosamine kinase: AM586_14805.
  UDP-N-acetyl-alpha-D-glucosamine <=> UDP-N-acetyl-D-galactosamine (R00418, EC 5.1.3.7). Catalysed by UDP-N-acetylglucosamine/UDP-N-acetyl-alpha-D-glucosaminouronate 4-epimerase: AM586_01655.
  UDP-N-acetyl-alpha-D-glucosamine <=> UDP-N-acetyl-D-mannosamine (R00420, EC 5.1.3.14). Catalysed by UDP-N-acetylglucosamine 2-epimerase (non-hydrolysing): AM586_08680.
  N-Acetyl-D-glucosamine 6-phosphate => D-Glucosamine 6-phosphate. N-Acetyl-D-glucosamine 6-phosphate + H2O <=> D-Glucosamine 6-phosphate + Acetate (R02059, EC 3.5.1.25). Catalysed by N-acetylglucosamine-6-phosphate deacetylase: AM586_07795.
  N-Acetyl-D-glucosamine => N-Acetyl-alpha-D-glucosamine 1-phosphate. N-Acetyl-D-glucosamine + ATP <=> N-Acetyl-alpha-D-glucosamine 1-phosphate + ADP (R08968, EC 2.7.1.162, 2.7.1.-). Catalysed by N-acetylmuramate 1-kinase: AM586_25960.
  D-Glucosamine => D-Glucosamine 6-phosphate. ATP + D-Glucosamine <=> ADP + D-Glucosamine 6-phosphate (R01961, EC 2.7.1.8). Catalysed by glucosamine kinase: AM586_07800.
  Chitobiose => N-Acetyl-D-glucosamine. Chitobiose + H2O <=> 2 N-Acetyl-D-glucosamine (R00022, EC 3.2.1.52). Catalysed by beta-N-acetylhexosaminidase: AM586_07785; hexosaminidase: AM586_07185.
  N-Acetylmuramic acid 6-phosphate <=> N-Acetyl-D-glucosamine 6-phosphate. (R)-Lactate + N-Acetyl-D-glucosamine 6-phosphate <=> N-Acetylmuramic acid 6-phosphate + H2O (R08555, EC 4.2.1.126). Catalysed by N-acetylmuramic acid 6-phosphate etherase: AM586_00755.
  alpha-D-Glucose 6-phosphate <=> beta-D-Fructose 6-phosphate (R02740, EC 5.3.1.9). Catalysed by glucose-6-phosphate isomerase: AM586_21960.
  alpha-D-Glucose 6-phosphate <=> D-Fructose 6-phosphate (R13199, EC 5.3.1.9). Catalysed by glucose-6-phosphate isomerase: AM586_21960.
  1,4-beta-D-Xylan => D-Xylose. D-Xylose + 1,4-beta-D-Xylan <=> 1,4-beta-D-Xylan + H2O (R01433, EC 3.2.1.37). Catalysed by xylan 1,4-beta-xylosidase: AM586_03270.
  UDP-L-arabinose <=> UDP-L-arabinofuranose (R09009, EC 5.4.99.9). Catalysed by UDP-galactopyranose mutase: AM586_07400, AM586_15165.
  Arabinan => L-Arabinose. Arabinan + H2O <=> Arabinan + L-Arabinose (R01762, EC 3.2.1.55). Catalysed by alpha-L-arabinofuranosidase: AM586_16730.
  D-Mannose => D-Mannose 6-phosphate. Protein N(pi)-phospho-L-histidine + D-Mannose <=> Protein histidine + D-Mannose 6-phosphate (R02630, EC 2.7.1.191). Catalysed by mannose PTS system EIIA component: AM586_04750.
  GDP-L-fucose <=> GDP-4-dehydro-6-deoxy-D-mannose. GDP-L-fucose + NADP+ <=> GDP-4-dehydro-6-deoxy-D-mannose + NADPH + H+ (R05692, EC 1.1.1.271). Catalysed by GDP-L-fucose synthase: AM586_08595.
  D-Fructose => D-Fructose 6-phosphate. ATP + D-Fructose <=> ADP + D-Fructose 6-phosphate (R00760, EC 2.7.1.4). Catalysed by fructokinase: AM586_04185, AM586_26125.

Other genes on the map
  AM586_13430: UDP-N-acetyl-D-glucosamine dehydrogenase [K13015; EC 1.1.1.136]
  AM586_10910: UDP-N-acetyl-D-glucosamine dehydrogenase [K13015; EC 1.1.1.136]
  AM586_01650: GDP-mannose dehydrogenase [K02474; EC 1.1.1.136, 1.1.1.-]
  AM586_10905: oxidoreductase [K13020; EC 1.1.1.335]
  AM586_10895: aminotransferase DegT [K13017; EC 2.6.1.98]
  AM586_10900: serine acetyltransferase [K13018; EC 2.3.1.201]
  AM586_10875: UDP-N-acetyl glucosamine 2-epimerase [K13019; EC 5.1.3.23]
  AM586_21040: UDP-4-amino-4-deoxy-L-arabinose-oxoglutarate aminotransferase [K10012; EC 2.4.2.53]
  AM586_21055: xylanase [K13014; EC 3.5.1.-]
  AM586_25155: GDP-mannose 4,6 dehydratase [K22252; EC 1.1.1.135]
  AM586_07485: CDP-6-deoxy-delta-3,4-glucoseen reductase [K00523; EC 1.17.1.1]

The pathway described above: Amino sugar and nucleotide sugar metabolism - Massilia sp. WG5
KEGG pathway masw00520
Class: Metabolism > Glycan biosynthesis and metabolism

Modules complete in this genome
  UDP-Glc biosynthesis, Glc => UDP-Glc (M00549)
  UDP-Gal biosynthesis, Gal => UDP-Gal (M00554)
  UDP-GlcNAc biosynthesis, prokaryotes, Fru-6P => UDP-GlcNAc (M00909)
  UDP-MurNAc biosynthesis, Fru-6P => UDP-MurNAc (M00995)
  UDP-GlcA/GalA biosynthesis, UDP-Glc => UDP-GlcA => UDP-GalA (M00999)
  GDP-D-Rha4N biosynthesis, Fru-6P => GDP-D-Rha4N (M01006)
  UDP-MurNAc biosynthesis, anhMurNAc => UDP-MurNAc (M00996)
  UDP-Galf biosynthesis, UDP-Glc => UDP-Galf (M01004)
  GDP-Man biosynthesis, Fru-6P => GDP-Man (M01000)
